A KEGG organism pathway
Organism: Clostridium kluyveri DSM 555 (Prokaryotes > Bacteria > Clostridia > Clostridium)
Derived from the reference map by orthology, which does not show that the pathway is active here.

Genes
  htpG (CKL_2212): HtpG [K04079]
  CKL_1063: Predicted heat shock protein [K13993]
  CKL_2182: Predicted heat shock protein [K13993]
  CKL_2807: Conserved hypothetical protein [K13993]
  hsp18 (CKL_3901): Hsp18 [K13993]

The pathway described above: Protein processing in endoplasmic reticulum - Clostridium kluyveri DSM 555
KEGG pathway ckl04141
Class: Genetic Information Processing > Folding, sorting and degradation

The endoplasmic reticulum (ER) is a subcellular organelle where proteins are folded with the help of lumenal chaperones. Newly synthesized peptides enter the ER via the sec61 pore and are glycosylated. Correctly folded proteins are packaged into transport vesicles that shuttle them to the Golgi complex. Misfolded proteins are retained within the ER lumen in complex with molecular chaperones. Proteins that are terminally misfolded bind to BiP and are directed toward degradation through the proteasome in a process called ER-associated degradation (ERAD). Accumulation of misfolded proteins in the ER causes ER stress and activates a signaling pathway called the unfolded protein response (UPR). In certain severe situations, however, the protective mechanisms activated by the UPR are not sufficient to restore normal ER function and cells die by apoptosis.
